Organism: Oryza nivara. Proteins placed by automatic annotation (unreviewed entries).

Sub-pathway: sulfite from sulfate
Step 2 of 3: adenylyl-sulfate kinase (EC 2.7.1.25). Genes: ONIVA03G07720 (A0A0E0GIE4), ONIVA07G17820 (A0A0E0I2M4), ONIVA11G20630 (A0A0E0J4L9)
  adenosine 5'-phosphosulfate + ATP = 3'-phosphoadenylyl sulfate + ADP + H(+) [RHEA:24152]

Pathway: hydrogen sulfide biosynthesis (sulfur metabolism) in Oryza nivara.
